Protein homeostasis > ubiquitin-proteasome system > 26S proteasome > 19S regulatory particle > assembly > chaperone (NAS6)
Glycine max, MapMan bin assignment (MapMan store resource 533)

Identifier: 19.2.5.2.3.2
Parent bin: Protein homeostasis > ubiquitin-proteasome system > 26S proteasome > 19S regulatory particle > assembly

Genes assigned to this bin (2):
- LOC100499930 (ankyrin repeat-containing protein)
- LOC100795610 (ankyrin repeats-containing protein)
